# Adipocytokine signaling pathway - Anas platyrhynchos (mallard)
KEGG pathway apla04920
Organism: Anas platyrhynchos (mallard) (Eukaryotes > Animals > Birds > Anseriformes)
Genes are placed on KEGG's reference pathway by orthology. The organism may not use every step.
Class: Organismal Systems > Endocrine system

Increased adipocyte volume and number are positively correlated with leptin production, and negatively correlated with production of adiponectin. Leptin is an important regulator of energy intake and metabolic rate primarily by acting at hypothalamic nuclei. Leptin exerts its anorectic effects by modulating the levels of neuropeptides such as NPY, AGRP, and alpha-MSH. This leptin action is through the JAK kinase, STAT3 phosphorylation, and nuclear transcriptional effect. Adiponectin lowers plasma glucose and FFAs. These effects are partly accounted for by adiponectin-induced AMPK activation, which in turn stimulates skeletal muscle fatty acid oxidation and glucose uptake. Furthermore, activation of AMPK by adiponectin suppresses endogenous glucose production, concomitantly with inhibition of PEPCK and G6Pase expression. The proinflammatory cytokine TNFalpha has been implicated as a link between obesity and insulin resistance. TNFalpha interferes with early steps of insulin signaling. Several data have shown that TNFalpha inhibits IRS1 tyrosine phosphorylation by promoting its serine phosphorylation. Among the serine/threonine kinases activated by TNFalpha, JNK, mTOR and IKK have been shown to be involved in this phosphorylation.

## Interactions and regulation (reference wiring, genes placed by orthology)
TNFRSF1A activates TRADD.
TRADD activates TRAF2.
TRAF2 indirectly activates MTOR, MAPK9/MAPK8/MAPK10 and CHUK/IKBKB.
MTOR inhibits IRS1/IRS4/IRS2.
CHUK/IKBKB phosphorylates NFKBIA/NFKBIE.
CHUK/IKBKB inhibits IRS1/IRS4/IRS2 by phosphorylation.
MAPK9/MAPK8/MAPK10 inhibits IRS1/IRS4/IRS2 by phosphorylation.
101791359 [TNFRSF1B] activates TRAF2.
NFKB1 dissociates from NFKBIA/NFKBIE.
NFKB1 induces expression of SOCS3.
SOCS3 inhibits IRS1/IRS4/IRS2, LEPR and JAK2.
LEPR activates JAK2.
LEPR indirectly activates PPARA and STK11.
JAK2 activates STAT3 and PTPN11/101789439 [PTPN11] by phosphorylation.
STAT3 induces expression of SOCS3, POMC and CPT1A/CPT1B.
STAT3 represses expression of PPARGC1A, AGRP and NPY/119714044 [NPY].
CPT1A/CPT1B is linked to ACSL1 group (ACSL1, ACSL5, ACSL3, ACSL4, ACSL6, ACSBG2, ACSBG1) via Acyl-CoA.
ACSL1 group is linked to Fatty acid (relation type not given).
PPARA induces expression of CPT1A/CPT1B.
PPARA is linked to Long-chain fatty acid (relation type not given).
STK11 activates PRKAA1 group (PRKAA1, PRKAA2, PRKAB1, PRKAB2, PRKAG2, PRKAG3, PRKAG1) by phosphorylation.
PRKAA1 group indirectly activates SLC2A1.
PRKAA1 group indirectly inhibits PCK1 and G6PC1/G6PC2.
PRKAA1 group inhibits ACACB by phosphorylation.
ACACB is linked to CPT1A/CPT1B via Malonyl-CoA.
PRKCQ activates CHUK/IKBKB and MAPK9/MAPK8/MAPK10.
PRKCQ is linked to Diacylglycerol (relation type not given).
AKT3/AKT1 is linked to N-Acylsphingosine (relation type not given).
CD36 is linked to Fatty acid (relation type not given).
ADIPOQ activates ADIPOR2/ADIPOR1.
ADIPOR2/ADIPOR1 indirectly activates PPARA.
ADIPOR2/ADIPOR1 binds APPL1.
Calcium cation activates CAMKK2.
CAMKK2 activates PRKAA1 group by phosphorylation.
RXRA/RXRG is linked to 9-cis-Retinoic acid (relation type not given).

## Genes
TNFRSF1A (101801004): tumor necrosis factor receptor superfamily member 1A [K03158]
TRADD (101799807): LOW QUALITY PROTEIN: tumor necrosis factor receptor type 1-associated DEATH domain protein [K03171]
101791359: tumor necrosis factor receptor superfamily member 1B isoform X2 [K05141]
TRAF2 (101798982): TNF receptor-associated factor 2 isoform X2 [K03173; EC 2.3.2.27]
MTOR (101802486): serine/threonine-protein kinase mTOR [K07203; EC 2.7.11.1]
MAPK9 (101799011): mitogen-activated protein kinase 9 isoform X5 [K04440; EC 2.7.11.24]
MAPK8 (101793594): mitogen-activated protein kinase 8 isoform X1 [K04440; EC 2.7.11.24]
MAPK10 (106014314): mitogen-activated protein kinase 10 isoform X1 [K04440; EC 2.7.11.24]
CHUK (119717337): inhibitor of nuclear factor kappa-B kinase subunit alpha [K04467; EC 2.7.11.10]
IKBKB (101790255): inhibitor of nuclear factor kappa-B kinase subunit beta isoform X1 [K07209; EC 2.7.11.10]
NFKBIA (101791396): NF-kappa-B inhibitor alpha [K04734]
NFKBIE (101804372): NF-kappa-B inhibitor epsilon [K05872]
NFKB1 (101803431): nuclear factor NF-kappa-B p105 subunit [K02580]
SOCS3 (101791200): suppressor of cytokine signaling 3 [K04696]
IRS1 (101796950): LOW QUALITY PROTEIN: insulin receptor substrate 1 [K16172]
IRS4 (101801905): insulin receptor substrate 2-B [K07187]
IRS2 (101804723): insulin receptor substrate 2 isoform X1 [K07187]
AKT3 (101804556): RAC-gamma serine/threonine-protein kinase isoform X2 [K04456; EC 2.7.11.1]
AKT1 (101800458): RAC-alpha serine/threonine-protein kinase [K04456; EC 2.7.11.1]
CD36 (101796495): LOW QUALITY PROTEIN: platelet glycoprotein 4 [K06259]
ACSL1 (101798039): long-chain-fatty-acid--CoA ligase 1 [K01897; EC 6.2.1.3]
ACSL5 (101801834): long-chain-fatty-acid--CoA ligase 5 [K01897; EC 6.2.1.3]
ACSL3 (101796118): long-chain-fatty-acid--CoA ligase 3 isoform X1 [K01897; EC 6.2.1.3]
ACSL4 (101798003): long-chain-fatty-acid--CoA ligase 4 isoform X1 [K01897; EC 6.2.1.3]
ACSL6 (101790201): long-chain-fatty-acid--CoA ligase 6 isoform X1 [K01897; EC 6.2.1.3]
ACSBG2 (101799889): long-chain-fatty-acid--CoA ligase ACSBG2 isoform X1 [K15013; EC 6.2.1.3]
ACSBG1 (101795358): long-chain-fatty-acid--CoA ligase ACSBG1 isoform X1 [K15013; EC 6.2.1.3]
PRKCQ (101804738): protein kinase C theta type [K18052; EC 2.7.11.13]
LEPR (101790364): leptin receptor isoform X1 [K05062]
JAK2 (101799651): tyrosine-protein kinase JAK2 [K04447; EC 2.7.10.2]
STAT3 (101790010): signal transducer and activator of transcription 3 isoform X1 [K04692]
POMC (101790746): pro-opiomelanocortin [K05228]
AGRP (101804660): agouti-related protein [K05231]
NPY (101796619): pro-neuropeptide Y [K05232]
119714044: pancreatic hormone [K05232]
PPARGC1A (101804354): peroxisome proliferator-activated receptor gamma coactivator 1-alpha isoform X3 [K07202]
PCK1 (101793637): phosphoenolpyruvate carboxykinase, cytosolic [GTP] [K01596; EC 4.1.1.32]
G6PC1 (101791867): glucose-6-phosphatase [K01084; EC 3.1.3.9]
G6PC2 (101796993): glucose-6-phosphatase 2 isoform X1 [K01084; EC 3.1.3.9]
101789439: tyrosine-protein phosphatase non-receptor type 11 [K07293; EC 3.1.3.48]
PTPN11 (119718495): tyrosine-protein phosphatase non-receptor type 11 isoform X1 [K07293; EC 3.1.3.48]
PPARA (101789572): peroxisome proliferator-activated receptor alpha [K07294]
RXRA (101794030): retinoic acid receptor RXR-alpha [K08524]
RXRG (101793671): retinoic acid receptor RXR-gamma isoform X1 [K08526]
ADIPOQ (101803075): adiponectin precursor [K07296]
ADIPOR2 (101790569): adiponectin receptor protein 2 [K07297]
ADIPOR1 (101801086): adiponectin receptor protein 1 [K07297]
APPL1 (101798507): DCC-interacting protein 13-alpha isoform X1 [K08733]
STK11 (101795686): serine/threonine-protein kinase STK11 [K07298; EC 2.7.11.1]
CAMKK2 (101791374): calcium/calmodulin-dependent protein kinase kinase 2 isoform X1 [K07359; EC 2.7.11.17]
PRKAA1 (101801595): 5'-AMP-activated protein kinase catalytic subunit alpha-1 [K07198; EC 2.7.11.31]
PRKAA2 (101799561): 5'-AMP-activated protein kinase catalytic subunit alpha-2 isoform X1 [K07198; EC 2.7.11.31]
PRKAB1 (101805480): 5'-AMP-activated protein kinase subunit beta-1 [K07199]
PRKAB2 (101803934): 5'-AMP-activated protein kinase subunit beta-2 isoform X3 [K07199]
PRKAG2 (101803710): 5'-AMP-activated protein kinase subunit gamma-2 isoform X1 [K07200]
PRKAG3 (113844108): LOW QUALITY PROTEIN: 5'-AMP-activated protein kinase subunit gamma-3 [K07200]
PRKAG1 (119715285): LOW QUALITY PROTEIN: 5'-AMP-activated protein kinase subunit gamma-1 [K07200]
ACACB (119718533): LOW QUALITY PROTEIN: acetyl-CoA carboxylase 2 [K01946; EC 6.4.1.2, 6.3.4.14, 2.1.3.15]
CPT1A (101799612): carnitine O-palmitoyltransferase 1, liver isoform isoform X1 [K08765; EC 2.3.1.21]
CPT1B (119714203): LOW QUALITY PROTEIN: carnitine O-palmitoyltransferase 1, muscle isoform [K19523; EC 2.3.1.21]
SLC2A1 (101792621): solute carrier family 2, facilitated glucose transporter member 1 isoform X1 [K07299]

## Compounds on the reference map, across all species
Acyl-CoA; Calcium cation; Malonyl-CoA; Fatty acid; Diacylglycerol; N-Acylsphingosine; Long-chain fatty acid; 9-cis-Retinoic acid

## Related pathways
MAPK signaling pathway; Insulin signaling pathway
